glyoxylate assimilation in Roseitalea porphyridii
Subsystem of Roseitalea-porphyridii (paromita98/RECONSTRUCTION-OF-GENOME-SCALE-METABOLIC-MODEL), a genome-scale metabolic model of Roseitalea porphyridii. It holds 9 reactions and 14 genes.

reaction | equation | compartment | EC | gene rule | PMID
carbonate hydro-lyase (carbon-dioxide-forming) | H+ + H2CO3 <=> H2O + CO2 | cytosol | 4.2.1.1 | NZ_CP036532_1_1494043_1495233 and NZ_CP036532_1_1502157_1503080 and NZ_CP036532_1_1506849_1508132 | -
(3S)-3-carboxy-3-hydroxypropanoyl-CoA glyoxylate-lyase (acetyl-CoA-forming) | Malyl-CoA <=> Glyoxalate + Acetyl-CoA | cytosol | 4.1.3.24 | - | -
Acetyl-CoA carbon-dioxide ligase | Acetyl-CoA + carboxybiotin => Malonyl-CoA + BIOT | cytosol | 2.1.3.15 | NZ_CP036532_1_107686_106733 and NZ_CP036532_1_289880_290722 | -
3-oxopropanoate:NADP+ oxidoreductase (CoA-malonylating) | NADP + CoA + 3-Oxopropanoate <=> H+ + NADPH + Malonyl-CoA | cytosol | 1.2.1.18 | NZ_CP036532_1_2386241_2384775 or NZ_CP036532_1_900471_899014 | -
Acetyl-CoA:carbon-dioxide ligase (ADP-forming) | Acetyl-CoA + Carboxybiotin-carboxyl-carrier protein => Malonyl-CoA + Holo-[carboxylase] | cytosol | 2.1.3.15 | NZ_CP036532_1_107686_106733 and NZ_CP036532_1_289880_290722 | -
biotin-carboxyl-carrier-protein:carbon-dioxide ligase (ADP-forming) | ATP + H2CO3 + Holo-[carboxylase] => Phosphate + H+ + ADP + Carboxybiotin-carboxyl-carrier protein | cytosol | 6.3.4.14 | NZ_CP036532_1_1557953_1556613 or NZ_CP036532_1_2064123_2062114 or NZ_CP036532_1_2095493_2093541 or NZ_CP036532_1_3469582_3473025 | -
L-erythro-3-Methylmalyl-CoA glyoxylate-lyase (propanoyl-CoA-forming) | H+ + Glyoxalate + Propionyl-CoA <=> L-erythro-3-Methylmalyl-CoA | cytosol | 4.1.3.24 | - | -
3-Hydroxypropionyl-CoA hydro-lyase | 3-Hydroxypropanoyl-CoA <=> H2O + Acrylyl-CoA | cytosol | 4.2.1.17 | NZ_CP036532_1_2273782_2271833 or NZ_CP036532_1_379266_381437 | -
propanoyl-CoA:NADP+ 2-oxidoreductase | NADPH + Acrylyl-CoA => NADP + Propionyl-CoA | cytosol | 1.3.1.84 | NZ_CP036532_1_631059_630085 | -